Organism: Kinneretia aquatilis. Proteins placed by automatic annotation (unreviewed entries).

Other members. Genes: cobA (C1O66_09155, A0A2N8KW28), cobA (C1O66_03275, A0A2N8L3X8)

Pathway: siroheme biosynthesis (porphyrin-containing compound metabolism) in Kinneretia aquatilis.
